L-cysteine biosynthesis in Phytopseudomonas flavescens

Class: Amino-acid biosynthesis. Proteins placed by automatic annotation (unreviewed entries).

Sub-pathway: L-cysteine from L-serine
Step 2 of 2: cysteine synthase (EC 2.5.1.47). Genes: FHR27_001999 (A0A7Y9XNQ0), FHR27_002537 (A0A7Z0BNS7)
  O-acetyl-L-serine + hydrogen sulfide = L-cysteine + acetate [RHEA:14829]
